# Protein modification > targeting peptide maturation > plastid > stromal processing peptidase *(SPP)

Organism: Solanum tuberosum
Source: MapMan bin assignment (Mercator4 v7, UniTato)

Genes assigned to this bin (1):
- Soltu.DM.03G032670

Identifier: 18.12.3.5
Parent bin: Protein modification > targeting peptide maturation > plastid
